XMP biosynthesis via salvage pathway in Billgrantia montanilacus

Class: Purine metabolism. Proteins placed by automatic annotation (unreviewed entries).

Sub-pathway: XMP from xanthine
Step 1 of 1: xanthine phosphoribosyltransferase (EC 2.4.2.22); hypoxanthine phosphoribosyltransferase (EC 2.4.2.8). Genes: gpt (DU505_10435, A0A368TXA5)
  XMP + diphosphate = xanthine + 5-phospho-alpha-D-ribose 1-diphosphate [RHEA:10800]
  GMP + diphosphate = guanine + 5-phospho-alpha-D-ribose 1-diphosphate [RHEA:25424]
  IMP + diphosphate = hypoxanthine + 5-phospho-alpha-D-ribose 1-diphosphate [RHEA:17973]
